# Nitrogen metabolism - Ehrlichia sennetsu
KEGG pathway nse00910
Organism: Ehrlichia sennetsu (Prokaryotes > Bacteria > Alphaproteobacteria > Ehrlichia)
Derived from the reference map by orthology, which does not show that the pathway is active here.
Class: Metabolism > Energy metabolism

The biological process of the nitrogen cycle is a complex interplay among different microorganisms catalyzing different reactions, where nitrogen is found in various oxidation states ranging from +5 in nitrate to -3 in ammonia. The core nitrogen cycle involves four reduction pathways and two oxidation pathways. Nitrogen fixation is the process of reducing atmospheric molecular nitrogen to ammonia, a biologically useful reduced form incorporated into amino acids and other vital compounds. The ability of fixing atmospheric nitrogen by the nitrogenase enzyme complex is present in restricted prokaryotes (diazotrophs). The other reduction pathways are assimilatory nitrate reduction and dissimilatory nitrate reduction both for conversion to ammonia, and denitrification. Denitrification is a respiration in which nitrate or nitrite is reduced as a terminal electron acceptor under low oxygen or anoxic conditions, producing gaseous nitrogen compounds (N2, NO and N2O) to the atmosphere. The two oxidation pathways are nitrification and anaerobic ammonium oxidation (anammox). Nitrification is the oxidation of ammonia (NH3) with oxygen into nitrite followed by the oxidation of nitrite into nitrate. The first step is performed by ammonia-oxidizing microorganisms (e.g., Nitrosomonas and Nitrosococcus) and the second step by nitrite-oxidizing microorganisms (e.g., Nitrobacter). Anammox is a biochemical process of oxidizing ammonium (NH4+) into dinitrogen gas (N2) using nitrite as an electron acceptor. It occurs in the anammoxosome, a membrane bound compartment inside the cytoplasm, of anammox bacteria (e.g., Planctomycetes).

## Reactions
Ammonia => L-Glutamine. ATP + L-Glutamate + Ammonia <=> ADP + Orthophosphate + L-Glutamine (R00253, EC 6.3.1.2). Catalysed by glutamine synthetase: glnA (NSE_0350), NSE_0696.
L-Glutamate <=> Ammonia. L-Glutamate + NAD+ + H2O <=> 2-Oxoglutarate + Ammonia + NADH + H+ (R00243, EC 1.4.1.2). Catalysed by glutamate dehydrogenase: NSE_0514.
